Organism: Hymenobacter roseosalivarius DSM 11622. Proteins placed by automatic annotation (unreviewed entries).

Member: UDP-N-acetylmuramate dehydrogenase (EC 1.3.1.98). Genes: murB (SAMN00120144_0103, A0A1W1W1K6)
  UDP-N-acetyl-alpha-D-muramate + NADP(+) = UDP-N-acetyl-3-O-(1-carboxyvinyl)-alpha-D-glucosamine + NADPH + H(+) [RHEA:12248]
Member: glutamate racemase (EC 5.1.1.3). Genes: murI (SAMN00120144_4281, A0A1W1VY39)
  L-glutamate = D-glutamate [RHEA:12813]
Member: UDP-N-acetylmuramoyl-L-alanine--D-glutamate ligase (EC 6.3.2.9). Genes: murD (SAMN00120144_0690, A0A1W1VDJ7)
  UDP-N-acetyl-alpha-D-muramoyl-L-alanine + D-glutamate + ATP = UDP-N-acetyl-alpha-D-muramoyl-L-alanyl-D-glutamate + ADP + phosphate + H(+) [RHEA:16429]
Member: UDP-N-acetylglucosamine 1-carboxyvinyltransferase (EC 2.5.1.7). Genes: murA (SAMN00120144_1995, A0A1W1W4R7)
  phosphoenolpyruvate + UDP-N-acetyl-alpha-D-glucosamine = UDP-N-acetyl-3-O-(1-carboxyvinyl)-alpha-D-glucosamine + phosphate [RHEA:18681]
Member: UDP-N-acetylmuramate--L-alanine ligase (EC 6.3.2.8). Genes: murC (SAMN00120144_0693, A0A1W1VDV1)
  UDP-N-acetyl-alpha-D-muramate + L-alanine + ATP = UDP-N-acetyl-alpha-D-muramoyl-L-alanine + ADP + phosphate + H(+) [RHEA:23372]
Member: UDP-N-acetylmuramoyl-L-alanyl-D-glutamate--2,6-diaminopimelate ligase (EC 6.3.2.13). Genes: murE (SAMN00120144_0688, A0A1W1VDR5)
  UDP-N-acetyl-alpha-D-muramoyl-L-alanyl-D-glutamate + meso-2,6-diaminopimelate + ATP = UDP-N-acetyl-alpha-D-muramoyl-L-alanyl-gamma-D-glutamyl-meso-2,6-diaminopimelate + ADP + phosphate + H(+) [RHEA:23676]
Member: peptidoglycan glycosyltransferase (EC 2.4.99.28). Genes: mtgA (SAMN00120144_3202, A0A1W1W2Y1)
  [GlcNAc-(1->4)-Mur2Ac(oyl-L-Ala-gamma-D-Glu-L-Lys-D-Ala-D-Ala)](n)-di-trans,octa-cis-undecaprenyl diphosphate + beta-D-GlcNAc-(1->4)-Mur2Ac(oyl-L-Ala-gamma-D-Glu-L-Lys-D-Ala-D-Ala)-di-trans,octa-cis-undecaprenyl diphosphate = [GlcNAc-(1->4)-Mur2Ac(oyl-L-Ala-gamma-D-Glu-L-Lys-D-Ala-D-Ala)](n+1)-di-trans,octa-cis-undecaprenyl diphosphate + di-trans,octa-cis-undecaprenyl diphosphate + H(+) [RHEA:23708]
Member: UDP-N-acetylmuramoyl-tripeptide--D-alanyl-D-alanine ligase (EC 6.3.2.10). Genes: murF (SAMN00120144_1915, A0A1W1VPR1)
  D-alanyl-D-alanine + UDP-N-acetyl-alpha-D-muramoyl-L-alanyl-gamma-D-glutamyl-meso-2,6-diaminopimelate + ATP = UDP-N-acetyl-alpha-D-muramoyl-L-alanyl-gamma-D-glutamyl-meso-2,6-diaminopimeloyl-D-alanyl-D-alanine + ADP + phosphate + H(+) [RHEA:28374]
Member: phospho-N-acetylmuramoyl-pentapeptide-transferase (EC 2.7.8.13). Genes: mraY (SAMN00120144_0689, A0A1W1VDS6)
  UDP-N-acetyl-alpha-D-muramoyl-L-alanyl-gamma-D-glutamyl-meso-2,6-diaminopimeloyl-D-alanyl-D-alanine + di-trans,octa-cis-undecaprenyl phosphate = di-trans,octa-cis-undecaprenyl diphospho-N-acetyl-alpha-D-muramoyl-L-alanyl-D-glutamyl-meso-2,6-diaminopimeloyl-D-alanyl-D-alanine + UMP [RHEA:28386]
Member: undecaprenyldiphospho-muramoylpentapeptide beta-N-acetylglucosaminyltransferase (EC 2.4.1.227). Genes: murG (SAMN00120144_0692, A0A1W1VEJ6)
  di-trans,octa-cis-undecaprenyl diphospho-N-acetyl-alpha-D-muramoyl-L-alanyl-D-glutamyl-meso-2,6-diaminopimeloyl-D-alanyl-D-alanine + UDP-N-acetyl-alpha-D-glucosamine = di-trans,octa-cis-undecaprenyl diphospho-[N-acetyl-alpha-D-glucosaminyl-(1->4)]-N-acetyl-alpha-D-muramoyl-L-alanyl-D-glutamyl-meso-2,6-diaminopimeloyl-D-alanyl-D-alanine + UDP + H(+) [RHEA:31227]
Other members. Genes: SAMN00120144_0535 (A0A1W1VRX8), SAMN00120144_1786 (A0A1W1VZT4)

Pathway: peptidoglycan biosynthesis (cell wall biogenesis) in Hymenobacter roseosalivarius DSM 11622.
